A KEGG organism pathway
Organism: Cryptosporidium parvum (Eukaryotes > Protists > Alveolates > Apicomplexans)
Derived from the reference map by orthology, which does not show that the pathway is active here.

[Reactions]
  L-Glutamate => L-Glutamine. ATP + L-Glutamate + Ammonia <=> ADP + Orthophosphate + L-Glutamine (R00253, EC 6.3.1.2). Catalysed by glutamine synthetase: cgd6_4570.
  L-Glutamine => D-Glucosamine 6-phosphate. L-Glutamine + D-Fructose 6-phosphate <=> L-Glutamate + D-Glucosamine 6-phosphate (R00768, EC 2.6.1.16). Catalysed by glutamine---fructose-6-phosphate transaminase (isomerizing): cgd1_3730.
  L-Aspartate => L-Asparagine. ATP + L-Aspartate + Ammonia <=> AMP + Diphosphate + L-Asparagine (R00483, EC 6.3.1.1). Catalysed by aspartate--ammonia ligase: cgd5_4540.

This pathway is Alanine, aspartate and glutamate metabolism - Cryptosporidium parvum.
KEGG pathway cpv00250
Class: Metabolism > Amino acid metabolism
